# Cell wall organisation > pectin > homogalacturonan > biosynthesis > methyltransferase (QUA)

Organism: Acer truncatum
Source: MapMan bin assignment (PLAZA 5.0)

Genes assigned to this bin (2):
- Atru.chr5.419
- Atru.BG.75.p

Identifier: 21.3.1.1.2
Parent bin: Cell wall organisation > pectin > homogalacturonan > biosynthesis
